Pathway: Novobiocin biosynthesis - Mycobacterium ulcerans
KEGG pathway mul00401
Organism: Mycobacterium ulcerans (Prokaryotes > Bacteria > Actinomycetota > Mycobacterium)
The steps and any description are KEGG's general ones. This genome's genes are matched to them by orthology.
Class: Metabolism > Biosynthesis of other secondary metabolites

[Reactions]
* L-Tyrosine <=> 3-(4-Hydroxyphenyl)pyruvate. L-Tyrosine + 2-Oxoglutarate <=> 3-(4-Hydroxyphenyl)pyruvate + L-Glutamate (R00734, EC 2.6.1.9). Catalysed by histidinol-phosphate aminotransferase: hisC1 (MUL_1573), hisC2 (MUL_4407), cobC (MUL_1321).
* Prephenate => 3-(4-Hydroxyphenyl)pyruvate. Prephenate + NAD+ <=> 3-(4-Hydroxyphenyl)pyruvate + CO2 + NADH + H+ (R01728, EC 1.3.1.12). Catalysed by prephenate dehydrogenase: tyrA (MUL_4372).
